Multi-process regulation > phosphatidylinositol and inositol phosphate system > biosynthesis > phosphatidylinositol kinase activities > phosphatidylinositol 4-kinase activities > phosphatidylinositol 4-kinase (PI4K-beta)
Eucalyptus grandis, MapMan bin assignment (PLAZA 5.0)

Identifier: 27.5.1.4.2.2
Parent bin: Multi-process regulation > phosphatidylinositol and inositol phosphate system > biosynthesis > phosphatidylinositol kinase activities > phosphatidylinositol 4-kinase activities

Genes assigned to this bin (1):
- LOC104418130 (phosphatidylinositol 4-kinase beta 1)
